Organism: Zoysia japonica ssp. nagirizaki
Source: MapMan bin assignment (PLAZA 5.0)

Genes assigned to this bin (18):
Zjn_sc00013.1.g02980.1.am.mk, Zjn_sc00002.1.g13750.1.am.mk, Zjn_sc00088.1.g00380.1.am.mk, Zjn_sc00023.1.g04220.1.sm.mk, Zjn_sc00106.1.g00520.1.sm.mk, Zjn_sc00007.1.g04210.1.am.mk, Zjn_sc00003.1.g11590.1.am.mk, Zjn_sc00011.1.g07410.1.sm.mk, Zjn_sc00078.1.g01210.1.sm.mk, Zjn_sc00014.1.g00020.1.am.mk, Zjn_sc00096.1.g02350.1.am.mk, Zjn_sc00040.1.g03780.1.am.mk, Zjn_sc00058.1.g01000.1.am.mk, Zjn_sc00015.1.g04290.1.sm.mk, Zjn_sc00013.1.g00100.1.am.mk, Zjn_sc00022.1.g00670.1.am.mk, Zjn_sc00204.1.g00030.1.sm.mkhc, Zjn_sc00004.1.g11210.1.am.mk

MapMan bin: Phytohormone action > signalling peptides > CRP (cysteine-rich-peptide) category > EPF/EPFL-peptide activity > EPF/EPFL-precursor polypeptide
Identifier: 11.10.2.3.1
Parent bin: Phytohormone action > signalling peptides > CRP (cysteine-rich-peptide) category > EPF/EPFL-peptide activity
